# Vesicle trafficking > endocytic trafficking > ESCRT-mediated sorting > ESCRT-III complex > associated component VPS60

Organism: Vaccinium macrocarpon
Source: MapMan bin assignment (PLAZA 5.0)

Genes assigned to this bin (2):
- vmacro07271
- vmacro10323

Identifier: 22.4.1.3.6
Parent bin: Vesicle trafficking > endocytic trafficking > ESCRT-mediated sorting > ESCRT-III complex
